Lysine metabolism in Saccharospirillum impatiens DSM 12546
Subsystem of EMBL GEMs Saccharospirillum impatiens DSM 12546, a genome-scale metabolic model of Saccharospirillum impatiens DSM 12546. It holds 16 reactions and 9 genes.
The model file names no subsystems; reactions are grouped by the subsystem or pathway that their identifiers have in BiGG, VMH, KEGG or MetaCyc, so a group may be only a fragment of its pathway.

- L-Lysine + O2 -> CO2 + H+ + H2O + 5-Aminopentanamide in the cytosol. Lysine oxygenase (EC 1.13.12.2), no gene assigned.
- H2O + 5-Aminopentanamide -> 5-Aminopentanoate + Ammonia in the cytosol. APENTAMAH (EC 3.5.1.30), encoded by WP_028671719.1.
- 2-Oxoglutarate + 5-Aminopentanoate <-> L-Glutamate + 5-Oxopentanoate in the cytosol. 5-aminopentanoate:2-oxoglutarate aminotransferase (EC 2.6.1.48), no gene assigned.
- L-Glutamate + 2 Oxoadipate <-> 2-Oxoglutarate + L 2 Aminoadipate in the cytosol. 2 aminoadipate transaminase (EC 2.6.1.39), no gene assigned.
- 2-Oxoglutarate + D-Lysine <-> D-Glutamate + 6-Amino-2-oxohexanoate in the cytosol. D Lysine2 oxoglutarate aminotransferase, no gene assigned.
- 6-Amino-2-oxohexanoate <-> H2O + Delta1-Piperideine-2-carboxylate in the cytosol. PPD2CSPp spontaneous cyclization reaction, no gene assigned.
- H+ + NADPH + Delta1-Piperideine-2-carboxylate -> NADP+ + L-Pipecolate in the cytosol. L PipecolateNADP 2 oxidoreductase (EC 1.5.1.21), no gene assigned.
- O2 + L-Pipecolate -> H+ + Hydrogen peroxide + 2,3,4,5-Tetrahydropyridine-2-carboxylate in the cytosol. L Pipecolateoxygen 1 6 oxidoreductase (EC 1.5.3.7), no gene assigned.
- H+ + H2O + 2,3,4,5-Tetrahydropyridine-2-carboxylate <-> L 2 Aminoadipate 6 semialdehyde in the cytosol. AAPSAS (EC 1.2.1.31, 1.4.1.18), no gene assigned.
- H2O + NAD+ + L 2 Aminoadipate 6 semialdehyde -> 2 H+ + NADH + L 2 Aminoadipate in the cytosol. L-aminoadipate-semialdehyde dehydrogenase (NADH) (EC 1.2.1.31), no gene assigned.
- H2O + NAD+ + 5-Oxopentanoate -> 2 H+ + NADH + Glutarate in the cytosol. Glutarate-semialdehyde:NAD+ oxidoreductase (EC 1.2.1.20), encoded by WP_028671034.1 or WP_028671319.1 or WP_028671535.1 or WP_028671747.1.
- ATP + CoA + Glutarate -> ADP + Phosphate + Glutaryl-CoA in the cytosol. Glutaryl-CoA synthetase (EC 6.2.1.6), encoded by WP_028669779.1.
- FAD + H+ + Glutaryl-CoA -> Crotonoyl-CoA + CO2 + FADH2 in the cytosol. Glutaryl-CoA dehydrogenase (citosol) (EC 1.3.99.7), encoded by WP_028671241.1.
- L-Lysine <-> D-Lysine in the cytosol. Lysine racemase (EC 5.1.1.9), no gene assigned.
- H+ + 2 Oxoadipate + Lipoamide -> CO2 + S-Glutaryldihydrolipoamide in the cytosol. 2 Oxoadipatelipoamde 2 oxidoreductase decarboxylating and acceptor succinylating (EC 1.2.4.2), encoded by WP_028669782.1.
- CoA + S-Glutaryldihydrolipoamide -> Dihydrolipoamide + Glutaryl-CoA in the cytosol. Glutaryl CoAdihydrolipoamide S succinyltransferase (EC 2.3.1.61), encoded by WP_028669783.1.

Genes: WP_028671719.1, WP_028669779.1, WP_028669783.1, WP_028671241.1, WP_028669782.1, WP_028671034.1, WP_028671319.1, WP_028671535.1, WP_028671747.1